Pyrimidine metabolism in unclassified Clostridiales Family XIII. Incertae Sedis (metagenomic species pangenome msp_1840)
Subsystem of Gut microbiome atlas model msp_1840, a genome-scale metabolic model of unclassified Clostridiales Family XIII. Incertae Sedis (metagenomic species pangenome msp_1840). It holds 43 reactions.
The model file names no subsystems; reactions are grouped by the subsystem or pathway that their identifiers have in BiGG, VMH, KEGG or MetaCyc, so a group may be only a fragment of its pathway.

reaction | equation | compartment | EC | gene rule | PMID
Cytidine-5'-monophosphate phosphohydrolase | H2O + CMP => Phosphate + H+ + Cytidine | cytosol | 3.1.3.5, 3.1.3.5 | - | -
ATP:cytidine 5'-phosphotransferase | ATP + Cytidine => ADP + CMP | cytosol | 2.7.1.48 | - | -
UTP:cytidine 5'-phosphotransferase | UTP + Cytidine => UDP + CMP | cytosol | 2.7.1.48 | - | -
GTP:cytidine 5'-phosphotransferase | GTP + Cytidine => GDP + CMP | cytosol | 2.7.1.48 | - | -
ITP:cytidine 5'-phosphotransferase | ITP + Cytidine => CMP + IDP | cytosol | 2.7.1.48 | - | -
dGTP:cytidine 5'-phosphotransferase | dGTP + Cytidine => CMP + dGDP | cytosol | 2.7.1.48 | - | -
Cytidine ribohydrolase | H2O + Cytidine <=> D-Ribose + Cytosine | cytosol | 3.2.2.8 | - | -
Cytidine:orthophosphate alpha-D-ribosyltransferase | Phosphate + H+ + Cytidine <=> Cytosine + Ribose 1-phosphate | cytosol | 2.4.2.2 | - | -
Uridine:orthophosphate ribosyltransferase | Phosphate + H+ + Uridine <=> Uracil + Ribose 1-phosphate | cytosol | 2.4.2.2, 2.4.2.3 | - | -
Uracil hydro-lyase (adding D-ribose 5-phosphate) | Uracil + ribose-5-phosphate => H2O + Pseudouridine 5'-phosphate | cytosol | 4.2.1.70 | - | -
deoxyuridine:orthophosphate 2-deoxy-D-ribosyltransferase | Phosphate + H+ + Deoxyuridine <=> Uracil + deoxyribose-1-phosphate | cytosol | 2.4.2.1, 2.4.2.4, 2.4.2.23, 2.4.2.2 | - | -
Thymidine:orthophosphate deoxyribosyltransferase | Phosphate + H+ + Thymidine <=> Thymine + deoxyribose-1-phosphate | cytosol | 2.4.2.4 | - | -
dUTP:cytidine 5'-phosphotransferase | dUTP + Cytidine => CMP + dUDP | cytosol | 2.7.1.48 | - | -
ATP:CMP phosphotransferase | ATP + CMP <=> ADP + CDP | cytosol | 2.7.4.14 | - | -
UTP:ammonia ligase(ADP-forming) | ATP + NH3 + UTP <=> ADP + Phosphate + CTP + 2 H+ | cytosol | 6.3.4.2 | - | -
UTP:ammonia ligase(ADP-forming) | H2O + ATP + L-Glutamine + UTP => ADP + Phosphate + L-Glutamate + CTP + 2 H+ | cytosol | 6.3.4.2 | - | -
Carbon-dioxide:L-glutamine amido-ligase (ADP-forming, | H2O + 2 ATP + L-Glutamine + H2CO3 => 2 ADP + Phosphate + L-Glutamate + H+ + Carbamoylphosphate | cytosol | 6.3.5.5 | - | -
Carbamoyl-phosphate:L-aspartate carbamoyltransferase | L-Aspartate + Carbamoylphosphate => Phosphate + 2 H+ + N-Carbamoyl-L-aspartate | cytosol | 2.1.3.2 | - | -
(S)-Dihydroorotate amidohydrolase | H2O + S-Dihydroorotate <=> H+ + N-Carbamoyl-L-aspartate | cytosol | 3.5.2.3 | - | -
N-Carbamoyl-beta-alanine amidohydrolase | H2O + 2 H+ + 3-Ureidopropanoate => CO2 + NH3 + beta-Alanine | cytosol | 3.5.1.6 | - | -
Orotidine-5'-phosphate carboxy-lyase | H+ + Orotidylic acid <=> CO2 + UMP | cytosol | 4.1.1.23 | - | -
ATP:nucleoside-phosphate phosphotransferase | ATP + UMP <=> ADP + UDP | cytosol | 2.7.4.4, 2.7.4.14, 2.7.4.22, 2.7.4.- | - | -
Uridine 5'-monophosphate phosphohydrolase | H2O + UMP => Phosphate + H+ + Uridine | cytosol | 3.1.3.5, 3.1.3.5 | - | -
ATP:uridine 5'-phosphotransferase | ATP + Uridine => ADP + UMP | cytosol | 2.7.1.48 | - | -
UTP:uridine 5'-phosphotransferase | UTP + Uridine => UDP + UMP | cytosol | 2.7.1.48 | - | -
GTP:uridine 5'-phosphotransferase | GTP + Uridine => GDP + UMP | cytosol | 2.7.1.48 | - | -
ITP:uridine 5'-phosphotransferase | ITP + Uridine => IDP + UMP | cytosol | 2.7.1.48 | - | -
dGTP:uridine 5'-phosphotransferase | dGTP + Uridine => UMP + dGDP | cytosol | 2.7.1.48 | - | -
dUTP:uridine 5'-phosphotransferase | Uridine + dUTP => UMP + dUDP | cytosol | 2.7.1.48 | - | -
(S)-Dihydroorotate:(acceptor) oxidoreductase | NADH + H+ + Orotate => NAD + S-Dihydroorotate | cytosol | 1.3.1.14, 1.3.99.11, 1.3.3.2 | - | -
ATP:dTMP phosphotransferase | ATP + dTMP <=> ADP + dTDP | cytosol | 2.7.4.12, 2.7.4.9 | - | -
ATP:pseudouridine 5'-phosphotransferase | ATP + Pseudouridine => ADP + Pseudouridine 5'-phosphate | cytosol | 2.7.1.83 | - | -
2',3'-Cyclic UMP 3'-nucleotidohydrolase | H2O + 2',3'-Cyclic UMP => 3'-UMP | cytosol | 3.1.4.16 | - | -
Uridine 3'-monophosphate phosphohydrolase | H2O + 3'-UMP => Phosphate + H+ + Uridine | cytosol | 3.1.3.6 | - | -
2',3'-Cyclic CMP 3'-nucleotidohydrolase | H2O + 2',3'-Cyclic CMP => 3'-CMP | cytosol | 3.1.4.16 | - | -
Cytidine 3'-phosphate phosphohydrolase | H2O + 3'-CMP => Phosphate + H+ + Cytidine | cytosol | 3.1.3.6 | - | -
3-Ureidoisobutyrate amidohydrolase | H2O + 2 H+ + 3-Ureidoisobutyrate => CO2 + NH3 + 3-Aminoisobutanoate | cytosol | 3.5.1.6 | - | -
Ribonucleotide reductase: UTP | UTP + trdrd => H2O + dUTP + trdox | cytosol | 1.17.4.2 | - | -
dUTP nucleotidohydrolase | H2O + dUTP => PPi + dUMP | cytosol | 3.6.1.19, 3.6.1.23 | - | -
5'-nucleotidase (dUMP) | H2O + dUMP => Phosphate + H+ + Deoxyuridine | cytosol | 3.1.3.5, 3.1.3.5 | - | -
ATP:deoxyuridine 5'-phosphotransferase | ATP + Deoxyuridine => ADP + dUMP | cytosol | 2.7.1.21 | - | -
TRDR | NADP + trdrd => NADPH + H+ + trdox | cytosol | 1.6.4.5, 1.8.1.9 | - | -
2'-Deoxyuridine 5'-diphosphate:oxidized-thioredoxin | UDP + trdrd => H2O + dUDP + trdox | cytosol | 1.17.4.1 | - | -